tRNA modification in Desulfuromonas soudanensis WTL

Genome GCF_001278055.1 (Thermodesulfobacteriota); 41 of 67 orthologous groups present.

- DusA, tRNA-dihydrouridine synthase (COG0042; EC 1.3.1.91): DSOUD_RS03145 (WP_279330661.1, 333 aa), DSOUD_RS05020 (WP_232426501.1, 323 aa)
  (1) 5,6-dihydrouridine(20) in tRNA + NADP(+) = uridine(20) in tRNA + NADPH + H(+). (2) 5,6-dihydrouridine(20) in tRNA + NAD(+) = uridine(20) in tRNA + NADH + H(+)
- MiaA, tRNA A37 N6-isopentenylltransferase MiaA (COG0324; EC 2.5.1.75): DSOUD_RS08365 (WP_053552338.1, 324 aa), DSOUD_RS16950 (WP_053552114.1, 300 aa)
  adenosine(37) in tRNA + dimethylallyl diphosphate = N(6)-dimethylallyladenosine(37) in tRNA + diphosphate
- MiaB, tRNA A37 methylthiotransferase MiaB (COG0621; EC 2.8.4.3): DSOUD_RS07955 (WP_096335433.1, 442 aa), DSOUD_RS10795 (WP_053551019.1, 431 aa), DSOUD_RS17410 (WP_053552189.1, 452 aa)
  N(6)-dimethylallyladenosine(37) in tRNA + (sulfur carrier)-SH + AH2 + 2 S-adenosyl-L-methionine = 2-methylsulfanyl-N(6)-dimethylallyladenosine(37) in tRNA + (sulfur carrier)-H + 5'-deoxyadenosine + L-methionine + A + S-adenosyl-L-homocysteine + 2 H(+)
- TsaB, tRNA A37 threonylcarbamoyladenosine modification protein TsaB (COG1214): DSOUD_RS06580 (WP_053550262.1, 238 aa)
- TsaC, tRNA A37 threonylcarbamoyladenosine synthetase subunit TsaC/SUA5/YrdC (COG0009; EC 2.7.7.87): DSOUD_RS08655 (WP_053550638.1, 204 aa)
  L-threonine + hydrogencarbonate + ATP = L-threonylcarbamoyladenylate + diphosphate + H2O
- TsaD, tRNA A37 threonylcarbamoyltransferase TsaD (COG0533; EC 2.3.1.234): DSOUD_RS07760 (WP_053550476.1, 347 aa)
  L-threonylcarbamoyladenylate + adenosine(37) in tRNA = N(6)-L-threonylcarbamoyladenosine(37) in tRNA + AMP + H(+)
- TsaE, tRNA A37 threonylcarbamoyladenosine biosynthesis protein TsaE (COG0802): DSOUD_RS13660 (WP_053551530.1, 163 aa)
- TcdA, tRNA A37 threonylcarbamoyladenosine dehydratase (COG1179): DSOUD_RS01715 (WP_053549372.1, 257 aa)
- TrmB, tRNA G46 N7-methylase TrmB (COG0220; EC 2.1.1.33): DSOUD_RS04725 (WP_082351071.1, 233 aa)
  guanosine(46) in tRNA + S-adenosyl-L-methionine = N(7)-methylguanosine(46) in tRNA + S-adenosyl-L-homocysteine
- TrmD, tRNA G37 N-methylase TrmD (COG0336; EC 2.1.1.228): DSOUD_RS14425 (WP_053551668.1, 245 aa)
  guanosine(37) in tRNA + S-adenosyl-L-methionine = N(1)-methylguanosine(37) in tRNA + S-adenosyl-L-homocysteine + H(+)
- MnmA, tRNA U34 2-thiouridine synthase MnmA/TrmU, contains the PP-loop ATPase domain (COG0482; EC 2.8.1.13): DSOUD_RS10800 (WP_053551020.1, 360 aa), DSOUD_RS16450 (WP_053552027.1, 325 aa)
  S-sulfanyl-L-cysteinyl-[protein] + uridine(34) in tRNA + AH2 + ATP = 2-thiouridine(34) in tRNA + L-cysteinyl-[protein] + A + AMP + diphosphate + H(+)
- MnmE, tRNA U34 5-carboxymethylaminomethyl modifying GTPase MnmE/TrmE (COG0486): DSOUD_RS17625 (WP_232426470.1, 457 aa)
- MnmG, tRNA U34 5-carboxymethylaminomethyl modifying enzyme MnmG/GidA (COG0445): DSOUD_RS17620 (WP_053552229.1, 619 aa)
- PcnB, tRNA nucleotidyltransferase/poly(A) polymerase (COG0617; EC 2.7.7.72): DSOUD_RS08320 (WP_053550578.1, 881 aa), DSOUD_RS08980 (WP_198300299.1, 443 aa), DSOUD_RS16945 (WP_053552113.1, 439 aa)
  a tRNA precursor + 2 CTP + ATP = a tRNA with a 3' CCA end + 3 diphosphate
- QueA, S-adenosylmethionine:tRNA-ribosyltransferase-isomerase (queuine synthetase) (COG0809; EC 2.4.99.17): DSOUD_RS06695 (WP_053550284.1, 343 aa)
  7-aminomethyl-7-carbaguanosine(34) in tRNA + S-adenosyl-L-methionine = epoxyqueuosine(34) in tRNA + adenine + L-methionine + 2 H(+)
- QueC, 7-cyano-7-deazaguanine synthase (queuosine biosynthesis) (COG0603; EC 6.3.4.20): DSOUD_RS17525 (WP_053552211.1, 226 aa)
  7-carboxy-7-carbaguanine + NH4(+) + 2 ATP = 7-cyano-7-carbaguanine + 2 AMP + 2 diphosphate + 2 H(+)
- QueD, 6-pyruvoyl-tetrahydropterin synthase (COG0720; EC 4.1.2.50): DSOUD_RS08995 (WP_053550696.1, 123 aa)
  7,8-dihydroneopterin 3'-triphosphate + H2O = 6-carboxy-5,6,7,8-tetrahydropterin + triphosphate + acetaldehyde + 2 H(+)
- QueE, 7-carboxy-7-deazaguanine synthase NrdG/QueE (COG0602; EC:4.3.99.3): DSOUD_RS09000 (WP_082351177.1, 253 aa)
  6-carboxy-5,6,7,8-tetrahydropterin + H(+) = 7-carboxy-7-carbaguanine + NH4(+)
- QueFC, NADPH-dependent 7-cyano-7-deazaguanine reductase QueF, C-terminal domain (COG0780; EC 1.7.1.13): DSOUD_RS03925 (WP_053549776.1, 276 aa)
  7-aminomethyl-7-carbaguanine + 2 NADP(+) = 7-cyano-7-carbaguanine + 2 NADPH + 3 H(+)
- QueG, Epoxyqueuosine reductase QueG (queuosine biosynthesis) (COG1600; EC 1.17.99.6): DSOUD_RS10360 (WP_232426431.1, 276 aa)
  epoxyqueuosine(34) in tRNA + AH2 = queuosine(34) in tRNA + A + H2O
- Gcd14, tRNA A58 N-methylase Trm61 (COG2519; EC 2.1.1.220): DSOUD_RS17155 (WP_053552143.1, 248 aa)
  adenosine(58) in tRNA + S-adenosyl-L-methionine = N(1)-methyladenosine(58) in tRNA + S-adenosyl-L-homocysteine + H(+)
- SelU, tRNA 2-selenouridine synthase SelU, contains rhodanese domain (COG2603; EC 2.5.1.-): DSOUD_RS15795 (WP_053551913.1, 349 aa)
- SpoU, tRNA G18 (ribose-2'-O)-methylase SpoU (COG0566; EC 2.1.1.34): DSOUD_RS14055 (WP_053551600.1, 253 aa)
  guanosine(18) in tRNA + S-adenosyl-L-methionine = 2'-O-methylguanosine(18) in tRNA + S-adenosyl-L-homocysteine + H(+)
- TadA, tRNA(Arg) A34 adenosine deaminase TadA (COG0590; EC 3.5.4.33): DSOUD_RS01440 (WP_269745861.1, 160 aa), DSOUD_RS05455 (WP_053550051.1, 196 aa)
  adenosine(34) in tRNA + H2O + H(+) = inosine(34) in tRNA + NH4(+)
- RluF, tRNA(Tyr)-35 pseudouridylate synthase RluF (COG1187): DSOUD_RS08340 (WP_053550582.1, 236 aa)
- Tgt, Queuine/archaeosine tRNA-ribosyltransferase (COG0343; EC 2.4.2.29): DSOUD_RS06700 (WP_053550285.1, 376 aa), DSOUD_RS08020 (WP_053550521.1, 373 aa)
  7-aminomethyl-7-carbaguanine + guanosine(34) in tRNA = 7-aminomethyl-7-carbaguanosine(34) in tRNA + guanine
- TilS, tRNA(Ile)-lysidine synthase TilS/MesJ or tRNA-C32 2-thiocytidine synthase TtcA (COG0037; EC 6.3.4.19;EC 2.8.1.-): DSOUD_RS18010 (WP_082351285.1, 469 aa)
  cytidine(34) in tRNA(Ile2) + L-lysine + ATP = lysidine(34) in tRNA(Ile2) + AMP + diphosphate + H(+)
- TmcAL, tRNA(Met) C34-N4-acetylcytidine synthase TmcAL (COG1323; EC 6.3.4.-): DSOUD_RS12185 (WP_053551269.1, 415 aa)
- Trm4, tRNA-C34 or C48 C5-methylase Trm4/Trm9 (COG0144; EC:2.1.1.229;EC 2.1.1.-): DSOUD_RS16835 (WP_096335457.1, 451 aa)
  5-(carboxymethyl)uridine(34) in tRNA + S-adenosyl-L-methionine = 5-(2-methoxy-2-oxoethyl)uridine(34) in tRNA + S-adenosyl-L-homocysteine
- TrmA, tRNA/tmRNA/rRNA uracil-C5-methylase, TrmA/RlmC/RlmD family (COG2265; EC 2.1.1.35;EC 2.1.1.189;EC 2.1.1.190): DSOUD_RS08580 (WP_053550625.1, 431 aa), DSOUD_RS14080 (WP_053552398.1, 467 aa)
  uridine(54) in tRNA + S-adenosyl-L-methionine = 5-methyluridine(54) in tRNA + S-adenosyl-L-homocysteine + H(+); uridine(747) in 23S rRNA + S-adenosyl-L-methionine = 5-methyluridine(747) in 23S rRNA + S-adenosyl-L-homocysteine + H(+); uridine(1939) in 23S rRNA + S-adenosyl-L-methionine = 5-methyluridine(1939) in 23S rRNA + S-adenosyl-L-homocysteine + H(+)
- TrmFO, Folate-dependent tRNA-U54 methylase TrmFO/GidA (COG1206; EC 2.1.1.74): DSOUD_RS03570 (WP_053549714.1, 453 aa)
  (1) uridine(54) in tRNA + (6R)-5,10-methylene-5,6,7,8-tetrahydrofolate + NADH + H(+) = 5-methyluridine(54) in tRNA + (6S)-5,6,7,8-tetrahydrofolate + NAD(+). (2) uridine(54) in tRNA + (6R)-5,10-methylene-5,6,7,8-tetrahydrofolate + NADPH + H(+) = 5-methyluridine(54) in tRNA + (6S)-5,6,7,8-tetrahydrofolate + NADP(+)
- TrmJ, tRNA-C32,U32 (ribose-2'-O)-methylase TrmJ or a related methyltransferase (COG0565; EC 2.1.1.200): DSOUD_RS01080 (WP_053549261.1, 253 aa), DSOUD_RS08565 (WP_053550622.1, 262 aa)
  (1) cytidine(32) in tRNA + S-adenosyl-L-methionine = 2'-O-methylcytidine(32) in tRNA + S-adenosyl-L-homocysteine + H(+). (2) uridine(32) in tRNA + S-adenosyl-L-methionine = 2'-O-methyluridine(32) in tRNA + S-adenosyl-L-homocysteine + H(+)
- Dcm, tRNA-C38 C5-methylase DNMT2/TRDMT1 (COG0270; EC 2.1.1.204): DSOUD_RS02610 (WP_082351027.1, 482 aa), DSOUD_RS17785 (WP_082351134.1, 351 aa), DSOUD_RS18000 (WP_082351273.1, 355 aa)
  cytidine(38) in tRNA + S-adenosyl-L-methionine = 5-methylcytidine(38) in tRNA + S-adenosyl-L-homocysteine + H(+)
- CmoM, tRNA-U34 5-carboxymethoxyuridine methylase CmoM (COG2227; EC:2.1.1.-): DSOUD_RS01155 (WP_053549274.1, 277 aa), DSOUD_RS07500 (WP_053550425.1, 191 aa), DSOUD_RS10380 (WP_053550943.1, 207 aa)
- TapT, tRNA-U47 aminocarboxypropyltransferase TapT (COG1187; EC:2.5.1.25): DSOUD_RS08340 (WP_053550582.1, 236 aa)
  a uridine in tRNA + S-adenosyl-L-methionine = a 3-[(3S)-3-amino-3-carboxypropyl]uridine in tRNA + S-methyl-5'-thioadenosine + H(+)
- TrmL, tRNA(Leu) C34 or U34 (ribose-2'-O)-methylase TrmL, contains SPOUT domain (COG0219; EC 2.1.1.207): DSOUD_RS09875 (WP_053550851.1, 164 aa), DSOUD_RS12460 (WP_198300312.1, 193 aa)
  (1) cytidine(34) in tRNA + S-adenosyl-L-methionine = 2'-O-methylcytidine(34) in tRNA + S-adenosyl-L-homocysteine + H(+). (2) 5-carboxymethylaminomethyluridine(34) in tRNA(Leu) + S-adenosyl-L-methionine = 5-carboxymethylaminomethyl-2'-O-methyluridine(34) in tRNA(Leu) + S-adenosyl-L-homocysteine + H(+)
- TrmN6, tRNA1(Val) A37 N6-methylase TrmN6 (COG4123; EC 2.1.1.223): DSOUD_RS14465 (WP_053551675.1, 244 aa)
  adenosine(37) in tRNA1(Val) + S-adenosyl-L-methionine = N(6)-methyladenosine(37) in tRNA1(Val) + S-adenosyl-L-homocysteine + H(+)
- Trm14, tRNA-G6 N2-methylase Trm14 (COG0116; EC 2.1.1.256): DSOUD_RS10985 (WP_053551055.1, 718 aa), DSOUD_RS12105 (WP_157671860.1, 370 aa)
  guanosine(6) in tRNA + S-adenosyl-L-methionine = N(2)-methylguanosine(6) in tRNA + S-adenosyl-L-homocysteine + H(+)
- TruA, tRNA-U38,U39,U40 pseudouridine synthase TruA (COG0101; EC 5.4.99.12): DSOUD_RS06655 (WP_053550277.1, 244 aa)
  uridine(38/39/40) in tRNA = pseudouridine(38/39/40) in tRNA
- TruB, tRNA-U55 pseudouridine synthase TruB (COG0130; EC 5.4.99.25): DSOUD_RS08625 (WP_053550632.1, 307 aa)
  uridine(55) in tRNA = pseudouridine(55) in tRNA
- TruD, tRNA(Glu) U13 pseudouridine synthase TruD (COG0585; EC 5.4.99.27): DSOUD_RS04720 (WP_053549925.1, 396 aa)
  uridine(13) in tRNA = pseudouridine(13) in tRNA
Not found in this genome: MiaE (COG4445), Bud32 (COG3642), Pcc1 (COG2892), Trm11 (COG1041), MnmC (COG4121), CCA1 (COG1746), Cgi121 (COG1617), Pus10 (COG1258), SEN2 (COG1676), Tan1 (COG1818), Thg1 (COG4021), TiaS (COG1571), TmcA (COG1444), Trl1 (COG5324), Trm5 (COG2520), Trm7 (COG0293), CmoB (COG0500), TrmK (COG2384), TrmO (COG1720), TrmR (COG4122), TrmY (COG1901), Trm1 (COG1867), Trm10 (COG2419), Tyw1 (COG0731), Tyw3 (COG1590),  (COG2117)
